5-phospho-alpha-D-ribose 1-diphosphate biosynthesis in Monodelphis domestica

Class: Metabolic intermediate biosynthesis. Proteins placed by automatic annotation (unreviewed entries).

Sub-pathway: 5-phospho-alpha-D-ribose 1-diphosphate from D-ribose 5-phosphate (route I)
Step 1 of 1: ribose-phosphate diphosphokinase (EC 2.7.6.1). Genes: ENSMODG00000017334.3 (F6WVR9), LOC100012872 (F7EHX9)
  D-ribose 5-phosphate + ATP = 5-phospho-alpha-D-ribose 1-diphosphate + AMP + H(+) [RHEA:15609]

Not placed at a step:
Other members. Genes: PRPS1 (H9H6N9)
